One subsystem of EMBL GEMs Zimmermannella alba NBRC 15616, a genome-scale metabolic model of Zimmermannella alba NBRC 15616: 3 reactions and 3 genes.
The model file names no subsystems; reactions are grouped by the subsystem or pathway that their identifiers have in BiGG, VMH, KEGG or MetaCyc, so a group may be only a fragment of its pathway.

1. Adenylate kinase (Inorganic triphosphate), EC 2.7.4.3
   AMP + Inorganic triphosphate <-> ADP + Diphosphate  (cytosol)
   Genes: WP_066080372.1

2. CTP synthase  NH3, EC 6.3.4.2
   ATP + Ammonium + UTP -> ADP + CTP + 2 H+ + Phosphate  (cytosol)
   Genes: WP_066080817.1

3. 5-Methylcytosine aminohydrolase, EC 3.5.4.1
   H+ + H2O + 5-Methylcytosine <-> Ammonium + Thymine  (cytosol)
   Genes: WP_083523184.1

Subsystem: Nucleotide Metabolism